Pathway: Porphyrin metabolism - Dickeya lacustris
KEGG pathway dlc00860
Organism: Dickeya lacustris (Prokaryotes > Bacteria > Enterobacteria > Dickeya)
Projected from a reference pathway through KEGG orthologs, so not all of it need apply to this organism.
Class: Metabolism > Metabolism of cofactors and vitamins

Porphyrins are a group of chemical compounds with the backbone ring structure consisting of four linked pyrrole units. Metal complexes of porphyrins, as well as those of corrinoids with the one-carbon shorter ring structure, play important biological roles. They include iron-containing heme, magnesium-containing chlorophyll, nickel-containing coenzyme F430 and cobalt-containing cobamide (such as vitamin B12 coenzyme) as shown in this map.

[Heme biosynthesis, plants and bacteria, glutamate => heme (module M00121, complete in this genome)]
1. L-Glutamate => L-Glutamyl-tRNA(Glu). tRNA(Glu) + L-Glutamate + ATP <=> L-Glutamyl-tRNA(Glu) + Diphosphate + AMP (R05578, EC 6.1.1.17). Catalysed by glutamyl-tRNA synthetase: gltX (O1Q98_06775).
2. L-Glutamyl-tRNA(Glu) => (S)-4-Amino-5-oxopentanoate. L-Glutamyl-tRNA(Glu) + NADPH + H+ <=> (S)-4-Amino-5-oxopentanoate + tRNA(Glu) + NADP+ (R04109, EC 1.2.1.70). Catalysed by glutamyl-tRNA reductase: hemA (O1Q98_01520).
3. (S)-4-Amino-5-oxopentanoate => 5-Aminolevulinate. 5-Aminolevulinate <=> (S)-4-Amino-5-oxopentanoate (R02272, EC 5.4.3.8). Catalysed by glutamate-1-semialdehyde 2,1-aminomutase: hemL (O1Q98_06860).
4. 5-Aminolevulinate => Porphobilinogen. 2 5-Aminolevulinate <=> Porphobilinogen + 2 H2O (R00036, EC 4.2.1.24). Catalysed by porphobilinogen synthase: hemB (O1Q98_10440).
5. Porphobilinogen => Hydroxymethylbilane. 4 Porphobilinogen + H2O <=> Hydroxymethylbilane + 4 Ammonia (R00084, EC 2.5.1.61). Catalysed by hydroxymethylbilane synthase: hemC (O1Q98_12940).
6. Hydroxymethylbilane => Uroporphyrinogen III. Hydroxymethylbilane <=> Uroporphyrinogen III + H2O (R03165, EC 4.2.1.75). Catalysed by uroporphyrinogen-III synthase: hemD (O1Q98_12935).
7. Uroporphyrinogen III => Coproporphyrinogen III. Uroporphyrinogen III <=> Coproporphyrinogen III + 4 CO2 (R03197, EC 4.1.1.37). Catalysed by uroporphyrinogen decarboxylase: hemE (O1Q98_10230).
8. Coproporphyrinogen III => Protoporphyrinogen IX. Coproporphyrinogen III + Oxygen <=> Protoporphyrinogen IX + 2 CO2 + 2 H2O (R03220, EC 1.3.3.3). Catalysed by coproporphyrinogen III oxidase: hemF (O1Q98_07640). Alternatively: Coproporphyrinogen III + 2 S-Adenosyl-L-methionine <=> Protoporphyrinogen IX + 2 CO2 + 2 L-Methionine + 2 5'-Deoxyadenosine (R06895, EC 1.3.98.3). Catalysed by oxygen-independent coproporphyrinogen III oxidase: hemN (O1Q98_11480).
9. Protoporphyrinogen IX => Protoporphyrin. Protoporphyrinogen IX + 3 Quinone <=> Protoporphyrin + 3 Hydroquinone (R09489, EC 1.3.5.3). Catalysed by menaquinone-dependent protoporphyrinogen oxidase: hemG (O1Q98_10390).
10. Protoporphyrin => Heme. Protoporphyrin + Fe2+ <=> Heme + 2 H+ (R00310, EC 4.98.1.1). Catalysed by protoporphyrin/coproporphyrin ferrochelatase: hemH (O1Q98_17350).

[Siroheme biosynthesis, glutamyl-tRNA => siroheme (module M00846, complete in this genome)]
1. L-Glutamyl-tRNA(Glu) => (S)-4-Amino-5-oxopentanoate. Reaction R04109 (hemA), as in step 2 of module M00121.
2. (S)-4-Amino-5-oxopentanoate => 5-Aminolevulinate. Reaction R02272 (hemL), as in step 3 of module M00121.
3. 5-Aminolevulinate => Porphobilinogen. Reaction R00036 (hemB), as in step 4 of module M00121.
4. Porphobilinogen => Hydroxymethylbilane. Reaction R00084 (hemC), as in step 5 of module M00121.
5. Hydroxymethylbilane => Uroporphyrinogen III. Reaction R03165 (hemD), as in step 6 of module M00121.
6. Uroporphyrinogen III => Precorrin 2. 2 S-Adenosyl-L-methionine + Uroporphyrinogen III <=> 2 S-Adenosyl-L-homocysteine + Precorrin 2 (R03194, EC 2.1.1.107). Catalysed by uroporphyrin-III C-methyltransferase / precorrin-2 dehydrogenase / sirohydrochlorin ferrochelatase: cysG (O1Q98_15660); uroporphyrin-III C-methyltransferase: cobA (O1Q98_05935); uroporphyrin-III C-methyltransferase: hemX (O1Q98_12930).
7. Precorrin 2 => Sirohydrochlorin. Precorrin 2 + NAD+ <=> Sirohydrochlorin + NADH + H+ (R03947, EC 1.3.1.76). Catalysed by uroporphyrin-III C-methyltransferase / precorrin-2 dehydrogenase / sirohydrochlorin ferrochelatase: cysG.
8. Sirohydrochlorin => Siroheme. Siroheme + 2 H+ <=> Fe2+ + Sirohydrochlorin (R02864, EC 4.99.1.4). Catalysed by uroporphyrin-III C-methyltransferase / precorrin-2 dehydrogenase / sirohydrochlorin ferrochelatase: cysG.

[Further reactions]
Cob(II)yrinate a,c diamide => Adenosyl cobyrinate a,c diamide. 2 ATP + 2 Cob(II)yrinate a,c diamide + [Reduced NADPH---hemoprotein reductase] <=> 2 Triphosphate + 2 Adenosyl cobyrinate a,c diamide + [Oxidized NADPH---hemoprotein reductase] (R12184, EC 2.5.1.17). Catalysed by cob(I)alamin adenosyltransferase: cobO (O1Q98_01970).
Coproporphyrin III => Fe-coproporphyrin III. Fe-coproporphyrin III + 2 H+ <=> Coproporphyrin III + Fe2+ (R11329, EC 4.99.1.9). Catalysed by protoporphyrin/coproporphyrin ferrochelatase: hemH.
Cob(I)yrinate a,c diamide => Adenosyl cobyrinate a,c diamide. Cob(I)yrinate a,c diamide + ATP <=> Adenosyl cobyrinate a,c diamide + Triphosphate (R05220, EC 2.5.1.17). Catalysed by cob(I)alamin adenosyltransferase: cobO.
Uroporphyrinogen I => Coproporphyrinogen I. Uroporphyrinogen I <=> Coproporphyrinogen I + 4 CO2 (R04972, EC 4.1.1.37). Catalysed by uroporphyrinogen decarboxylase: hemE.
Heme => Heme O. Heme + H2O + trans,trans-Farnesyl diphosphate <=> Heme O + Diphosphate (R07411, EC 2.5.1.141). Catalysed by heme o synthase: cyoE (O1Q98_17130).
Cob(I)alamin => Cobamide coenzyme. ATP + Cob(I)alamin <=> Triphosphate + Cobamide coenzyme (R01492, EC 2.5.1.17). Catalysed by cob(I)alamin adenosyltransferase: cobO.
Cobinamide => Adenosyl cobinamide. ATP + Cobinamide <=> Triphosphate + Adenosyl cobinamide (R07268, EC 2.5.1.17). Catalysed by cob(I)alamin adenosyltransferase: cobO.

[Compounds on the reference map, across all species]
L-Glutamate; Heme; Glycine; L-Threonine; Cobamide coenzyme; 5-Aminolevulinate; Bilirubin; Biliverdin; Cytochrome c; Cob(II)alamin; Siroheme; Cob(I)alamin; Porphobilinogen; Aquacob(III)alamin; Hydroxymethylbilane; Uroporphyrinogen III; Protoporphyrinogen IX; Hemoglobin; Chlorophyllide; Protoporphyrin; Precorrin 2; Uroporphyrin III; 4,5-Dioxopentanoate; Cyanocobalamin; Protochlorophyllide; L-Glutamyl-tRNA(Glu); Transferrin[Fe(II)]2; Dimethylbenzimidazole; Transferrin[Fe(III)]2; (R)-1-Aminopropan-2-ol; Coproporphyrinogen III; Aminoimidazole ribotide; Magnesium protoporphyrin; (S)-4-Amino-5-oxopentanoate; D-1-Aminopropan-2-ol O-phosphate; Magnesium protoporphyrin monomethyl ester; N1-(5-Phospho-alpha-D-ribosyl)-5,6-dimethylbenzimidazole; Chlorophyll a; Chlorophyll b; Uroporphyrinogen I; Uroporphyrin I; Coproporphyrinogen I; Coproporphyrin I; Coproporphyrin III; Precorrin 3A; Cobyrinate; Cobinamide; alpha-Ribazole; Coenzyme F430; Sirohydrochlorin; Apoferritin; Apotransferrin; Oxyhemoglobin; Myoglobin; Cytochrome a; Catalase; Peroxidase; (3Z)-Phycocyanobilin; Bilirubin beta-diglucuronide; L-Urobilinogen; I-Urobilinogen; D-Urobilinogen; L-Urobilin; Urobilin; D-Urobilin; Pheophytin a; Bacteriopheophytin; (3Z)-Phycoerythrobilin; (3Z)-Phytochromobilin; Precorrin 6Y; Precorrin 6X; Hydrogenobyrinate; Precorrin 3B; Precorrin 4; Precorrin 8X; Precorrin 5; Hydrogenobyrinate a,c diamide; Cob(II)yrinate a,c diamide; Cob(I)yrinate a,c diamide; Adenosyl cobyrinate a,c diamide; Adenosyl cobyrinate hexaamide; Adenosyl cobinamide; Adenosyl cobinamide phosphate; Adenosine-GDP-cobinamide; Bacteriochlorophyll a; Bacteriochlorophyll b; Cobalt-sirohydrochlorin; Cobalt-precorrin 4; Cobalt-precorrin 6; Cobalt-dihydro-precorrin 6; Cobalt-precorrin 8; 15,16-Dihydrobiliverdin; 13(1)-Hydroxy-magnesium-protoporphyrin IX 13-monomethyl ester; 13(1)-Oxo-magnesium-protoporphyrin IX 13-monomethyl ester; Divinylprotochlorophyllide; Divinyl chlorophyllide a; Divinylchlorophyll a; Zn-Bacteriochlorophyll a; L-Threonine O-3-phosphate; Fe2+; Fe3+; Heme A; Heme O; Cobalt-precorrin 5A; Cobalt-precorrin 5B; Cobalt-precorrin 7; 7(1)-Hydroxychlorophyllide a; Chlorophyllide b; Cobalt-factor III; Pheophorbide a; Red chlorophyll catabolite; Pyropheophorbide a; Primary fluorescent chlorophyll catabolite; 7(1)-Hydroxychlorophyll a; 3-Vinylbacteriochlorophyllide a; 3-Hydroxyethylbacteriochlorophyllide a; 3-Hydroxyethylchlorophyllide a; Bacteriochlorophyllide a; Bacteriochlorophyllide b; 8-Ethyl-12-methyl-3-vinylbacteriochlorophyllide d; Bacteriochlorophyllide d; Bacteriochlorophyllide c; Bacteriochlorophyll d; Bacteriochlorophyll c; Ferritin; 5-Oxo-delta-bilirubin; Geranylgeranyl bacteriochlorophyllide a; Fe-coproporphyrin III; 8,12-Diethyl-3-vinylbacteriochlorophyllide d; 12-Ethyl-8-propyl-3-vinylbacteriochlorophyllide d; 12-Ethyl-8-isobutyl-3-vinylbacteriochlorophyllide d; 8-Ethyl-12-methylbacteriochlorophyllide d; 8,12-Diethylbacteriochlorophyllide d; 12-Ethyl-8-propylbacteriochlorophyllide d; 12-Ethyl-8-isobutylbacteriochlorophyllide d; Geranylgeranyl bacteriochlorophyllide b; Nickel-sirohydrochlorin; Nickel-sirohydrochlorin a,c-diamide; 15,17(3)-Seco-F430-17(3)-acid; Bacteriochlorophyllide e; Biliverdin-IX-delta; Biliverdin-IX-beta; 5-Hydroxybenzimidazole; 12,18-Didecarboxysiroheme; Dihydro-heme d1; Heme d1; 5-Methoxybenzimidazole; 5-Methoxy-6-methylbenzimidazole

[Modules complete in this genome]
Heme biosynthesis, plants and bacteria, glutamate => heme (M00121)
Siroheme biosynthesis, glutamyl-tRNA => siroheme (M00846)

[Related pathways]
Purine metabolism; Alanine, aspartate and glutamate metabolism; Glycine, serine and threonine metabolism; Riboflavin metabolism
